MapMan bin: External stimuli response > symbiont > arbuscule branching
Species: Triticum dicoccoides
Database: MapMan bin assignment (PLAZA 5.0)
Identifier: 26.10.2
Parent bin: External stimuli response > symbiont
Child terms with annotated genes: External stimuli response > symbiont > arbuscule branching > GRAS transcription factor (RAM1) (2); External stimuli response > symbiont > arbuscule branching > RAM1-dependent transcription factor (WRI5) (4); External stimuli response > symbiont > arbuscule branching > transcription factor (RAD1) (6)

External stimuli response > symbiont > arbuscule branching > GRAS transcription factor (RAM1) (2):
TRIDC2AG011200 TRIDC2BG013750

External stimuli response > symbiont > arbuscule branching > RAM1-dependent transcription factor (WRI5) (4):
- LOC119326730 (AP2-like ethylene-responsive transcription factor At1g79700)
- LOC119310493 (AP2-like ethylene-responsive transcription factor At1g79700)
- TRIDC4AG057670
- TRIDC7AG011180

External stimuli response > symbiont > arbuscule branching > transcription factor (RAD1) (6):
- LOC119272722 (GRAS family protein RAD1-like)
- TRIDC3BG062610
- LOC119279786 (GRAS family protein RAD1-like)
- TRIDC2AG011200
- TRIDC2BG013750
- TRIDC3AG055860
